Polypeptide chain elongation in Sphingomonas xanthus

Class: Protein biosynthesis. Proteins placed by automatic annotation (unreviewed entries).

Other members. Genes: efp (FMM02_10260, A0A516ITV3)
